Arginine biosynthesis - Dinoroseobacter shibae
KEGG pathway dsh00220
Organism: Dinoroseobacter shibae (Prokaryotes > Bacteria > Alphaproteobacteria > Dinoroseobacter)
Derived from the reference map by orthology, which does not show that the pathway is active here.
Class: Metabolism > Amino acid metabolism

Ornithine biosynthesis, glutamate => ornithine (module M00028, complete in this genome):
(1) L-Glutamate => N-Acetyl-L-glutamate. Acetyl-CoA + L-Glutamate <=> CoA + N-Acetyl-L-glutamate (R00259, EC 2.3.1.1). Catalysed by glutamate N-acetyltransferase / amino-acid N-acetyltransferase: argJ (Dshi_3565).
(2) N-Acetyl-L-glutamate => N-Acetyl-L-glutamate 5-phosphate. ATP + N-Acetyl-L-glutamate <=> ADP + N-Acetyl-L-glutamate 5-phosphate (R02649, EC 2.7.2.8). Catalysed by acetylglutamate kinase: argB (Dshi_0324).
(3) N-Acetyl-L-glutamate 5-phosphate => N-Acetyl-L-glutamate 5-semialdehyde. N-Acetyl-L-glutamate 5-semialdehyde + Orthophosphate + NADP+ <=> N-Acetyl-L-glutamate 5-phosphate + NADPH + H+ (R03443, EC 1.2.1.38). Catalysed by N-acetyl-gamma-glutamyl-phosphate reductase: argC (Dshi_1759).
(4) N-Acetyl-L-glutamate 5-semialdehyde => N-Acetylornithine. N-Acetylornithine + 2-Oxoglutarate <=> N-Acetyl-L-glutamate 5-semialdehyde + L-Glutamate (R02283, EC 2.6.1.11). Catalysed by acetylornithine/N-succinyldiaminopimelate aminotransferase: argD (Dshi_0798).
(5) N-Acetylornithine <=> L-Ornithine. N-Acetylornithine + L-Glutamate <=> L-Ornithine + N-Acetyl-L-glutamate (R02282, EC 2.3.1.35). Catalysed by glutamate N-acetyltransferase / amino-acid N-acetyltransferase: argJ.

Arginine biosynthesis, ornithine => arginine (module M00844, complete in this genome):
(1) Carbamoyl phosphate + L-Ornithine => L-Citrulline. Carbamoyl phosphate + L-Ornithine <=> Orthophosphate + L-Citrulline (R01398, EC 2.1.3.3). Catalysed by ornithine carbamoyltransferase: arcB (Dshi_0433), argF (Dshi_0796).
(2) L-Citrulline + L-Aspartate => N-(L-Arginino)succinate. ATP + L-Citrulline + L-Aspartate <=> AMP + Diphosphate + N-(L-Arginino)succinate (R01954, EC 6.3.4.5). Catalysed by argininosuccinate synthase: argG (Dshi_3472).
(3) N-(L-Arginino)succinate => L-Arginine + Fumarate. N-(L-Arginino)succinate <=> Fumarate + L-Arginine (R01086, EC 4.3.2.1). Catalysed by argininosuccinate lyase: argH (Dshi_3062).

Further reactions:
* Ammonia => L-Glutamine. ATP + L-Glutamate + Ammonia <=> ADP + Orthophosphate + L-Glutamine (R00253, EC 6.3.1.2). Catalysed by glutamine synthetase: glnA (Dshi_1839), Dshi_2226.
* L-Arginine => L-Ornithine + Urea. L-Arginine + H2O <=> L-Ornithine + Urea (R00551, EC 3.5.3.1). Catalysed by arginase: Dshi_2309.
* Ammonia <=> Carbamoyl phosphate. ATP + Ammonia + HCO3- <=> ADP + Carbamoyl phosphate + H2O (R00150, EC 2.7.2.2). Catalysed by carbamate kinase: arcC (Dshi_0434).
* L-Glutamate <=> Ammonia. L-Glutamate + NADP+ + H2O <=> 2-Oxoglutarate + Ammonia + NADPH + H+ (R00248, EC 1.4.1.4). Catalysed by glutamate dehydrogenase (NADP+): gdhA (Dshi_3841).
* L-Arginine <=> L-Citrulline. L-Arginine + H2O <=> L-Citrulline + Ammonia (R00552, EC 3.5.3.6). Catalysed by arginine deiminase: arcA (Dshi_0432).
* L-Glutamine => Ammonia. L-Glutamine + H2O <=> L-Glutamate + Ammonia (R00256, EC 3.5.1.2). Catalysed by phosphoribosylformylglycinamidine synthase subunit PurQ / glutaminase: purQ (Dshi_1079).
* Urea => Ammonia + HCO3-. Urea + 2 H2O <=> HCO3- + 2 Ammonia (R13420, EC 3.5.1.5). Catalysed by urease subunit alpha: ureC (Dshi_2365); urease subunit beta: ureB (Dshi_2368); urease subunit gamma: ureA (Dshi_2369).
* 2-Oxoglutarate => L-Glutamate. L-Aspartate + 2-Oxoglutarate <=> Oxaloacetate + L-Glutamate (R00355, EC 2.6.1.1). Catalysed by aspartate aminotransferase: aspC (Dshi_0762).

Modules complete in this genome:
* Ornithine biosynthesis, glutamate => ornithine (M00028)
* Arginine biosynthesis, ornithine => arginine (M00844)
